Organism: Prochlorococcus marinus str. MIT 9303. Proteins placed by automatic annotation (unreviewed entries).

Sub-pathway: CDP-diacylglycerol from sn-glycerol 3-phosphate
Step 3 of 3: phosphatidate cytidylyltransferase (EC 2.7.7.41). Genes: cdsA (P9303_09871, A2C8C6)
  a 1,2-diacyl-sn-glycero-3-phosphate + CTP + H(+) = a CDP-1,2-diacyl-sn-glycerol + diphosphate [RHEA:16229]

Pathway: CDP-diacylglycerol biosynthesis (phospholipid metabolism) in Prochlorococcus marinus str. MIT 9303.
